Beta-alanine metabolism in Staphylococcus intermedius NCTC 11048
Subsystem of AGORA2 Staphylococcus intermedius NCTC 11048, a genome-scale metabolic model of Staphylococcus intermedius NCTC 11048, version 2.01. It holds 4 reactions and 3 genes.

reaction | equation | compartment | EC | gene rule | PMID
Aminobutyraldehyde Dehydrogenase | 4-Aminobutanal + H2O + NAD+ => 4-Aminobutanoate + 2 H+ + NADH | cytosol | 1.2.1.-, 1.2.1.19, 1.2.1.3 | SINT_RS11710 or SINT_RS11955 | -
4-Aminobutyraldehyde:nad[c]+ oxidoreductase | 4-Aminobutanal + H2O + NADP+ <=> 4-Aminobutanoate + 2 H+ + NADPH | cytosol | 1.2.1.3 | SINT_RS11955 or SINT_RS11710 | -
Aspartate 1-Decarboxylase | L-aspartate + H+ => beta-alanine + CO2 | cytosol | 4.1.1.11, 4.1.1.15 | SINT_RS08020 | -
Beta-Aminopropion Aldehyde:NAD+ Oxidoreductase | beta-Aminopropion aldehyde + H2O + NAD+ => beta-alanine + 2 H+ + NADH | cytosol | - | SINT_RS11955 or SINT_RS11710 | -